Carbohydrate-active enzymes of one genome, by CAZy family (locus or protein name [GenBank protein]).
Glycoside Hydrolases (GH) in 150 proteins; GlycosylTransferases (GT) in 81 proteins; Polysaccharide Lyases (PL) in 8 proteins; Carbohydrate Esterases (CE) in 17 proteins; Auxiliary Activitys (AA) in 5 proteins; Carbohydrate-Binding Modules (CBM) in 139 proteins

GH1 (6): ACQRWP_25515 [XUA02119.1]; ACQRWP_12005 [XUA05869.1]; ACQRWP_17405 [XUA00631.1]; ACQRWP_20235 [XUA01156.1]; ACQRWP_03020 [XUA04183.1]; ACQRWP_17635 [XUA00676.1]
GH2 (1): ACQRWP_01090 [XUA03818.1]
GH2+CBM42 (1): ACQRWP_07615 [XUA05040.1]
GH3 (7): ACQRWP_14795 [XUA06403.1]; ACQRWP_11205 [XUA05714.1]; ACQRWP_00860 [XUA03773.1]; ACQRWP_20315 [XUA01171.1]; ACQRWP_05525 [XUA04650.1]; ACQRWP_07115 [XUA04944.1]; ACQRWP_13055 [XUA06068.1]
GH3+CBM6 (1): ACQRWP_00755 [XUA03754.1]
GH5+CBM2 (2): ACQRWP_02375 [XUA04061.1]; ACQRWP_03310 [XUA04229.1]
GH6 (1): ACQRWP_15125 [XUA06469.1]
GH6+CBM2 (1): ACQRWP_31385 [XUA03192.1]
GH9+CBM3+CBM2 (1): ACQRWP_03060 [XUA04191.1]
GH10 (1): ACQRWP_04105 [XUA04379.1]
GH10+CBM13 (1): ACQRWP_03855 [XUA04330.1]
GH10+CBM13+GH62 (1): ACQRWP_15745 [XUA06588.1]
GH10+CBM2 (2): ACQRWP_09870 [XUA05465.1]; ACQRWP_13015 [XUA06060.1]
GH11+CBM2 (1): ACQRWP_07345 [XUA04989.1]
GH12+CBM2 (1): ACQRWP_00265 [XUA03666.1]
GH13 (7): ACQRWP_32045 [XUA03309.1]; ACQRWP_29265 (fragment) [XUA02800.1]; ACQRWP_04920 [XUA04539.1]; ACQRWP_08835 (TreY) [XUA05273.1]; ACQRWP_20460 [XUA01199.1]; ACQRWP_22240 [XUA06898.1]; ACQRWP_22790 [XUA01618.1]
GH13+CBM41+CBM41+CBM48+GH13 (1): ACQRWP_17980 (PulA) [XUA00738.1]
GH15 (5): ACQRWP_00810 [XUA03764.1]; ACQRWP_21830 (OtsB) [XUA06887.1]; ACQRWP_07090 [XUA04939.1]; ACQRWP_00230 [XUA03660.1]; ACQRWP_05335 [XUA04615.1]
GH16+CBM13 (1): ACQRWP_04355 [XUA04428.1]
GH18 (1): ACQRWP_13890 [XUA06231.1]
GH18+CBM13 (1): ACQRWP_11380 [XUA05747.1]
GH20 (2): ACQRWP_20980 [XUA01293.1]; ACQRWP_10810 [XUA05640.1]
GH25 (1): ACQRWP_32415 [XUA03377.1]
GH26 (1): ACQRWP_06085 [XUA04757.1]
GH27 (1): ACQRWP_31045 [XUA03126.1]
GH27+CBM13 (2): ACQRWP_04235 [XUA04405.1]; ACQRWP_17940 [XUA00731.1]
GH27+CBM35 (1): ACQRWP_13655 [XUA06185.1]
GH30+CBM13 (1): ACQRWP_15175 [XUA06479.1]
GH31 (1): ACQRWP_17630 (YicI) [XUA00675.1]
GH36 (2): ACQRWP_03330 [XUA04233.1]; ACQRWP_31040 [XUA03125.1]
GH39+CBM13 (1): ACQRWP_03835 [XUA04326.1]
GH42 (2): ACQRWP_13030 [XUA06063.1]; ACQRWP_03350 [XUA04237.1]
GH43 (2): ACQRWP_25230 [XUA02069.1]; ACQRWP_08950 [XUA05295.1]
GH43+CBM42 (2): ACQRWP_15395 [XUA06520.1]; ACQRWP_15160 [XUA06476.1]
GH43+CBM6+CBM22 (1): ACQRWP_09865 [XUA06792.1]
GH43+CBM91 (2): ACQRWP_13960 [XUA06243.1]; ACQRWP_03975 [XUA04353.1]
GH44+CBM2 (1): ACQRWP_16340 [XUA06701.1]
GH51 (2): ACQRWP_14800 [XUA06404.1]; ACQRWP_25210 [XUA02065.1]
GH51+CBM2 (1): ACQRWP_13935 [XUA06239.1]
GH53 (1): ACQRWP_03585 [XUA04277.1]
GH54+CBM13 (1): ACQRWP_03805 [XUA04320.1]
GH55 (1): ACQRWP_12765 [XUA06011.1]
GH63 (2): ACQRWP_03815 [XUA04322.1]; ACQRWP_07950 [XUA06772.1]
GH65 (2): ACQRWP_30685 [XUA03057.1]; ACQRWP_29360 [XUA02817.1]
GH67 (1): ACQRWP_13025 [XUA06062.1]
GH67+CBM91 (1): ACQRWP_07240 [XUA04968.1]
GH74+CBM2 (1): ACQRWP_20390 [XUA01186.1]
GH77 (1): ACQRWP_17465 (MalQ) [XUA00643.1]
GH78 (1): ACQRWP_13860 [XUA06225.1]
GH81 (1): ACQRWP_09875 [XUA05466.1]
GH87 (1): ACQRWP_04495 [XUA04456.1]
GH87+CBM32+CBM32 (1): ACQRWP_29270 [XUA02801.1]
GH88 (1): ACQRWP_15620 [XUA06563.1]
GH95 (2): ACQRWP_07235 [XUA04967.1]; ACQRWP_13660 [XUA06186.1]
GH114 (1): ACQRWP_01475 [XUA03890.1]
GH128 (2): ACQRWP_13865 [XUA06226.1]; ACQRWP_31160 [XUA03149.1]
GH130 (1): ACQRWP_31130 [XUA03143.1]
GH133 (1): ACQRWP_17580 [XUA00666.1]
GH141+CBM13 (1): ACQRWP_00775 [XUA03757.1]
GH146+CBMnc (1): ACQRWP_09860 [XUA05464.1]
GH154 (1): ACQRWP_15645 [XUA06568.1]
GH171 (1): ACQRWP_11210 [XUA05715.1]
GH176 (6): ACQRWP_02015 [XUA03991.1]; ACQRWP_09105 [XUA05326.1]; ACQRWP_25645 [XUA02144.1]; ACQRWP_04650 [XUA04487.1]; ACQRWP_08695 [XUA05247.1]; ACQRWP_22045 [XUA01484.1]
GH184 (11): ACQRWP_24205 [XUA01874.1]; ACQRWP_08615 [XUA05231.1]; ACQRWP_01780 [XUA03947.1]; ACQRWP_08755 [XUA05259.1]; ACQRWP_21225 [XUA01338.1]; ACQRWP_08105 [XUA05133.1]; ACQRWP_10560 [XUA05596.1]; ACQRWP_08600 [XUA05228.1]; ACQRWP_05170 [XUA04584.1]; ACQRWP_10515 [XUA05587.1]; ACQRWP_26565 [XUA02314.1]
GH195+CBM32+CBM32 (1): ACQRWP_12740 [XUA06006.1]
GHnc (7): ACQRWP_17575 [XUA00665.1]; ACQRWP_16675 [XUA06733.1]; ACQRWP_04305 [XUA04418.1]; ACQRWP_14955 [XUA06435.1]; ACQRWP_25260 [XUA02075.1]; ACQRWP_18435 [XUA00824.1]; ACQRWP_07395 [XUA04997.1]
GHnc+CBM5 (1): ACQRWP_16135 [XUA06662.1]
GT1 (7): ACQRWP_20680 [XUA01241.1]; ACQRWP_06130 (fragment) [XUA06753.1]; ACQRWP_18030 [XUA00747.1]; ACQRWP_11510 [XUA05773.1]; ACQRWP_00820 [XUA03765.1]; ACQRWP_08240 (fragment) [XUA05160.1]; ACQRWP_06125 (fragment) [XUA04764.1]
GT2 (19): ACQRWP_00415 [XUA03695.1]; ACQRWP_27465 [XUA02470.1]; ACQRWP_32070 [XUA03314.1]; ACQRWP_19205 [XUA00968.1]; ACQRWP_06135 [XUA04765.1]; ACQRWP_09695 [XUA05431.1]; ACQRWP_09740 [XUA05440.1]; ACQRWP_30660 [XUA03052.1]; ACQRWP_29030 [XUA02760.1]; ACQRWP_08790 [XUA05265.1]; ACQRWP_12750 [XUA06008.1]; ACQRWP_23950 [XUA01827.1]; ACQRWP_15510 [XUA06543.1]; ACQRWP_09730 [XUA05438.1]; ACQRWP_05435 [XUA04633.1]; ACQRWP_11290 [XUA05731.1]; ACQRWP_00425 [XUA03697.1]; ACQRWP_30310 [XUA02988.1]; ACQRWP_04790 [XUA04514.1]
GT4 (31): ACQRWP_09215 [XUA06781.1]; ACQRWP_27575 [XUA02491.1]; ACQRWP_19445 [XUA01012.1]; ACQRWP_12755 [XUA06009.1]; ACQRWP_32925 [XUA03471.1]; ACQRWP_12435 [XUA05949.1]; ACQRWP_17585 [XUA00667.1]; ACQRWP_07370 [XUA04992.1]; ACQRWP_02935 [XUA04166.1]; ACQRWP_23205 [XUA01692.1]; ACQRWP_20135 [XUA01138.1]; ACQRWP_00410 [XUA03694.1]; ACQRWP_07410 [XUA05000.1]; ACQRWP_04965 [XUA04547.1]; ACQRWP_04990 [XUA04552.1]; ACQRWP_00340 [XUA03681.1]; ACQRWP_27170 [XUA06957.1]; ACQRWP_04930 (GlgA) [XUA04541.1]; ACQRWP_04975 [XUA04549.1]; ACQRWP_10500 [XUA05584.1]; ACQRWP_31115 [XUA03140.1]; ACQRWP_00335 [XUA03680.1]; ACQRWP_31120 [XUA03141.1]; ACQRWP_04970 [XUA04548.1]; ACQRWP_05460 [XUA04638.1]; ACQRWP_25475 (MshA) [XUA02111.1]; ACQRWP_06600 [XUA04848.1]; ACQRWP_00430 [XUA03698.1]; ACQRWP_08825 [XUA05271.1]; ACQRWP_22935 [XUA06909.1]; ACQRWP_05655 [XUA04675.1]
GT9 (3): ACQRWP_05480 [XUA04641.1]; ACQRWP_30370 [XUA03000.1]; ACQRWP_05450 [XUA04636.1]
GT20 (2): ACQRWP_21825 [XUA01449.1]; ACQRWP_19375 [XUA01000.1]
GT26 (1): ACQRWP_28455 [XUA02652.1]
GT28 (1): ACQRWP_19055 (MurG) [XUA00941.1]
GT39 (1): ACQRWP_31895 [XUA07017.1]
GT51 (5): ACQRWP_22600 [XUA01583.1]; ACQRWP_26820 [XUA02360.1]; ACQRWP_17815 [XUA00708.1]; ACQRWP_21855 [XUA01453.1]; ACQRWP_28015 [XUA02571.1]
GT81 (1): ACQRWP_09220 [XUA06782.1]
GT87 (5): ACQRWP_00535 [XUA03717.1]; ACQRWP_19295 [XUA00986.1]; ACQRWP_11865 [XUA05843.1]; ACQRWP_02045 [XUA03997.1]; ACQRWP_27915 [XUA02552.1]
GT119 (2): ACQRWP_28485 [XUA02657.1]; ACQRWP_19060 [XUA06855.1]
GTnc (3): ACQRWP_04725 [XUA06735.1]; ACQRWP_05455 [XUA04637.1]; ACQRWP_30375 [XUA03001.1]
PL1 (2): ACQRWP_11840 [XUA05838.1]; ACQRWP_03995 [XUA04357.1]
PL1+PL1 (1): ACQRWP_13805 [XUA06215.1]
CE1 (1): ACQRWP_19700 [XUA01059.1]
CE1+CBM13 (1): ACQRWP_13945 [XUA06241.1]
CE1+CBM2 (2): ACQRWP_03845 [XUA04328.1]; ACQRWP_13020 [XUA06061.1]
CE3+CBM13 (1): ACQRWP_27365 [XUA02453.1]
CE4 (2): ACQRWP_25690 [XUA02150.1]; ACQRWP_29200 [XUA02788.1]
CE4+CBM2 (1): ACQRWP_07665 [XUA05050.1]
CE7 (1): ACQRWP_13065 [XUA06070.1]
CE9 (1): ACQRWP_26020 (NagA) [XUA02211.1]
CE14 (3): ACQRWP_23510 (MshB) [XUA01744.1]; ACQRWP_04110 [XUA04380.1]; ACQRWP_32830 (McA) [XUA03453.1]
CE15+CBM2 (1): ACQRWP_27310 [XUA02443.1]
CEnc+CBM13 (1): ACQRWP_15550 [XUA06831.1]
CEnc+CBM2 (1): ACQRWP_31220 [XUA03160.1]
AA10 (2): ACQRWP_33375 [XUA03555.1]; ACQRWP_15705 [XUA06580.1]
AA10+CBM12 (1): ACQRWP_02795 [XUA04140.1]
AA10+CBM2 (2): ACQRWP_02770 [XUA04135.1]; ACQRWP_17955 [XUA06846.1]
CBM2 (9): ACQRWP_17985 [XUA00739.1]; ACQRWP_14300 [XUA06825.1]; ACQRWP_00760 [XUA07042.1]; ACQRWP_04485 [XUA04454.1]; ACQRWP_12990 [XUA06055.1]; ACQRWP_15020 [XUA06448.1]; ACQRWP_25095 [XUA02043.1]; ACQRWP_03715 [XUA04302.1]; ACQRWP_03580 [XUA04276.1]
CBM2+GH18 (2): ACQRWP_22805 [XUA01621.1]; ACQRWP_19265 [XUA00980.1]
CBM2+GH30 (1): ACQRWP_14745 [XUA06393.1]
CBM2+GH48 (1): ACQRWP_17400 [XUA00630.1]
CBM2+GH5 (1): ACQRWP_12825 [XUA06023.1]
CBM2+GH6 (1): ACQRWP_22340 [XUA01535.1]
CBM2+GH62 (1): ACQRWP_07320 [XUA04984.1]
CBM2+PL1 (1): ACQRWP_02370 [XUA04060.1]
CBM2+PL11 (1): ACQRWP_18620 [XUA00858.1]
CBM3 (1): ACQRWP_33645 [XUA03608.1]
CBM4+GH9+CBM2 (1): ACQRWP_05240 [XUA04598.1]
CBM5+CBM12+GH19 (1): ACQRWP_07670 [XUA05051.1]
CBM6 (2): ACQRWP_12165 [XUA05899.1]; ACQRWP_09085 [XUA05322.1]
CBM6+CBM13 (4): ACQRWP_20820 [XUA01265.1]; ACQRWP_05340 [XUA04616.1]; ACQRWP_20825 [XUA01266.1]; ACQRWP_03910 [XUA04341.1]
CBM6+CBM32+CBM32 (2): ACQRWP_14045 [XUA06260.1]; ACQRWP_06785 [XUA04882.1]
CBM6+CBM92 (1): ACQRWP_09550 [XUA05408.1]
CBM6+CBMnc+CBMnc (1): ACQRWP_24510 [XUA01934.1]
CBM12+GH18 (1): ACQRWP_15965 [XUA06631.1]
CBM13 (12): ACQRWP_15750 [XUA06589.1]; ACQRWP_15895 [XUA06618.1]; ACQRWP_12535 [XUA05966.1]; ACQRWP_12965 [XUA06050.1]; ACQRWP_15390 [XUA06519.1]; ACQRWP_33435 [XUA03566.1]; ACQRWP_15545 [XUA06550.1]; ACQRWP_13140 [XUA06818.1]; ACQRWP_27475 [XUA02472.1]; ACQRWP_08155 [XUA05143.1]; ACQRWP_14265 [XUA06303.1]; ACQRWP_15165 [XUA06477.1]
CBM13+CEnc (1): ACQRWP_03860 [XUA04331.1]
CBM13+GH141 (1): ACQRWP_03940 [XUA04347.1]
CBM13+GH43+CBM91 (1): ACQRWP_04225 [XUA04403.1]
CBM13+GH46 (1): ACQRWP_13980 [XUA06247.1]
CBM13+GH54 (1): ACQRWP_03840 [XUA04327.1]
CBM13+GH62 (1): ACQRWP_27350 [XUA02450.1]
CBM22+GH43+CBM6 (1): ACQRWP_03980 [XUA04354.1]
CBM32 (2): ACQRWP_07450 [XUA05008.1]; ACQRWP_16065 [XUA06648.1]
CBM32+CBM32 (1): ACQRWP_15065 [XUA06457.1]
CBM32+CBM32+CBM32+GH2 (1): ACQRWP_13420 [XUA06138.1]
CBM32+CBM32+GH55 (1): ACQRWP_11980 [XUA05864.1]
CBM32+CBM32+GH87 (2): ACQRWP_29275 [XUA02802.1]; ACQRWP_01745 [XUA03940.1]
CBM32+GH92 (1): ACQRWP_07675 [XUA05052.1]
CBM35 (1): ACQRWP_17310 [XUA00615.1]
CBM35+CBM35+GH31 (1): ACQRWP_19960 [XUA01110.1]
CBM42+GH43 (1): ACQRWP_15400 [XUA06521.1]
CBM48 (1): ACQRWP_14905 [XUA06425.1]
CBM48+GH13 (3): ACQRWP_08840 (TreZ) [XUA05274.1]; ACQRWP_08830 (GlgX) [XUA05272.1]; ACQRWP_04915 (GlgB) [XUA04538.1]
CBM57 (1): ACQRWP_16045 (fragment) [XUA06644.1]
CBM63 (2): ACQRWP_19930 [XUA01104.1]; ACQRWP_00455 [XUA03703.1]
CBM66+PL1 (1): ACQRWP_13810 [XUA06216.1]
CBM66+PL1+PL1 (1): ACQRWP_13815 [XUA06217.1]
CBM66+PL3 (1): ACQRWP_00235 [XUA03661.1]
CBM92 (2): ACQRWP_09555 [XUA05409.1]; ACQRWP_15060 [XUA06456.1]
CBMnc (4): ACQRWP_04255 [XUA04409.1]; ACQRWP_02790 [XUA04139.1]; ACQRWP_11760 [XUA05822.1]; ACQRWP_08320 [XUA05173.1]

This is Micromonospora trifolii cicer.